Succinyl-CoA degradation in Falco tinnunculus

Class: Ketone metabolism. Proteins placed by automatic annotation (unreviewed entries).

Sub-pathway: acetoacetyl-CoA from succinyl-CoA
Step 1 of 1: 3-oxoacid CoA-transferase (EC 2.8.3.5). Genes: ENSFTIG00000014187.1 (A0A8C4V310)
  a 3-oxo acid + succinyl-CoA = a 3-oxoacyl-CoA + succinate [RHEA:24564]
  acetoacetate + succinyl-CoA = acetoacetyl-CoA + succinate [RHEA:25480]
